Organism: Oropetium thomaeum
Source: MapMan bin assignment (PLAZA 5.0)

Genes assigned to this bin (1):
- Ot_Chr6_g01810

MapMan bin: Cell cycle organisation > mitosis and meiosis > meiotic recombination > meiotic double strand break processing > MRE11-RAD50-NBS1 (MRN) complex > component MRE11
Identifier: 13.3.5.3.1.1
Parent bin: Cell cycle organisation > mitosis and meiosis > meiotic recombination > meiotic double strand break processing > MRE11-RAD50-NBS1 (MRN) complex
